UDP-alpha-D-glucuronate biosynthesis in Mixta theicola

Class: Nucleotide-sugar biosynthesis. Proteins placed by automatic annotation (unreviewed entries).

Sub-pathway: UDP-alpha-D-glucuronate from UDP-alpha-D-glucose
Step 1 of 1: UDP-glucose 6-dehydrogenase (EC 1.1.1.22). Genes: COO59_03160 (A0A2K1QD23)
  UDP-alpha-D-glucose + 2 NAD(+) + H2O = UDP-alpha-D-glucuronate + 2 NADH + 3 H(+) [RHEA:23596]
